Protein biosynthesis > ribosome biogenesis > large ribosomal subunit (LSU) > LSU processome > pre-60S ribosomal subunit nuclear assembly > PES-BOP1-WDR12 (PeBoW) complex > component PES
Brachypodium distachyon, MapMan bin assignment (PLAZA 5.0)

Identifier: 17.1.2.2.1.10.1
Parent bin: Protein biosynthesis > ribosome biogenesis > large ribosomal subunit (LSU) > LSU processome > pre-60S ribosomal subunit nuclear assembly > PES-BOP1-WDR12 (PeBoW) complex

Genes assigned to this bin (1):
- LOC100832516 (pescadillo homolog)
